One subsystem of EMBL GEMs Actinocatenispora sera NRRL B 24477, a genome-scale metabolic model of Actinocatenispora sera NRRL B 24477: 21 reactions and 23 genes.
The model file names no subsystems; reactions are grouped by the subsystem or pathway that their identifiers have in BiGG, VMH, KEGG or MetaCyc, so a group may be only a fragment of its pathway.

1. 3-deoxy-D-arabino-heptulosonate 7-phosphate synthetase, EC 2.5.1.54
   D-Erythrose 4-phosphate + H2O + Phosphoenolpyruvate → 2-Dehydro-3-deoxy-D-arabino-heptonate 7-phosphate + Phosphate  (cytosol)
   Genes: WP_030445190.1 or WP_030448973.1

2. 3-dehydroquinate synthase, EC 4.2.3.4
   2-Dehydro-3-deoxy-D-arabino-heptonate 7-phosphate → 3-Dehydroquinate + Phosphate  (cytosol)
   Genes: WP_030447333.1

3. 3-dehydroquinate dehydratase, irreversible, EC 4.2.1.10
   3-Dehydroquinate → 3-Dehydroshikimate + H2O  (cytosol)
   Genes: WP_030447332.1

4. Shikimate dehydrogenase, EC 1.1.1.282
   3-Dehydroshikimate + H+ + NADPH ⇌ NADP+ + Shikimate  (cytosol)
   Genes: WP_030447337.1

5. Shikimate kinase, EC 2.7.1.71
   ATP + Shikimate → ADP + H+ + Shikimate 5-phosphate  (cytosol)
   Genes: WP_030447334.1

6. 3-phosphoshikimate 1-carboxyvinyltransferase, EC 2.5.1.19
   Phosphoenolpyruvate + Shikimate 5-phosphate ⇌ 5-O-(1-Carboxyvinyl)-3-phosphoshikimate + Phosphate  (cytosol)
   Genes: WP_030447756.1 or WP_084132471.1

7. Chorismate synthase, EC 4.2.3.5
   5-O-(1-Carboxyvinyl)-3-phosphoshikimate → Chorismate + Phosphate  (cytosol)
   Genes: WP_030447335.1

8. Anthranilate synthase, EC 4.1.3.27
   Chorismate + L-Glutamine → Anthranilate + L-Glutamate + H+ + Pyruvate  (cytosol)
   Genes: WP_030446274.1 or WP_084132662.1

9. Anthranilate phosphoribosyltransferase, EC 2.4.2.18
   Anthranilate + 5-Phospho-alpha-D-ribose 1-diphosphate → Diphosphate + N-(5-Phospho-D-ribosyl)anthranilate  (cytosol)
   Genes: WP_030448900.1

10. Phosphoribosylanthranilate isomerase (irreversible), EC 5.3.1.24
   N-(5-Phospho-D-ribosyl)anthranilate → 1-(2-Carboxyphenylamino)-1-deoxy-D-ribulose 5-phosphate  (cytosol)
   Genes: WP_030446284.1

11. Indole-3-glycerol-phosphate synthase, EC 4.1.1.48
   1-(2-Carboxyphenylamino)-1-deoxy-D-ribulose 5-phosphate + H+ → C'-(3-Indolyl)-glycerol 3-phosphate + CO2 + H2O  (cytosol)
   Genes: WP_030446272.1

12. Tryptophan synthase (indoleglycerol phosphate), EC 4.2.1.20
   C'-(3-Indolyl)-glycerol 3-phosphate + L-Serine → Glyceraldehyde 3-phosphate + H2O + L-Tryptophan  (cytosol)
   Genes: WP_030446270.1 and WP_084131532.1

13. Tryptophan synthase (indoleglycerol phosphate), EC 4.2.1.20
   C'-(3-Indolyl)-glycerol 3-phosphate → Glyceraldehyde 3-phosphate + Indole  (cytosol)
   Genes: WP_030446270.1 and WP_084131532.1

14. Tryptophan synthase (indole), EC 4.2.1.20
   Indole + L-Serine → H2O + L-Tryptophan  (cytosol)
   Genes: WP_030446270.1 and WP_084131532.1

15. Phenylalanine transaminase, EC 2.6.1.9
   2-Oxoglutarate + L-Phenylalanine ⇌ L-Glutamate + Phenylpyruvate  (cytosol)
   Genes: WP_030445287.1 or WP_030445349.1 or WP_030445386.1 or WP_030446280.1 or WP_030446360.1

16. Tyrosine transaminase, EC 2.6.1.1, 2.6.1.5, 2.6.1.57
   2-Oxoglutarate + L-Tyrosine ⇌ 3-(4-Hydroxyphenyl)pyruvate + L-Glutamate  (cytosol)
   Genes: WP_030445349.1 or WP_030445386.1 or WP_030446280.1 or WP_030446360.1

17. Indolepyruvate ferredoxin oxidoreductase (hydroxyphenylpyvurate)
   3-(4-Hydroxyphenyl)pyruvate + CoA + Ferredoxin (oxidized form 4:2) ⇌ CO2 + H+ + 4 Hydroxyphenylacetyl CoA C29H42N7O18P3S + Ferredoxin (reduced form 4:2)  (cytosol)

18. Indolepyruvate ferredoxin oxidoreductase (phenylpyvurate)
   CoA + Phenylpyruvate + Ferredoxin (oxidized form 4:2) ⇌ CO2 + H+ + Phenylacetyl-CoA + Ferredoxin (reduced form 4:2)  (cytosol)

19. Chorismate mutase, EC 5.4.99.5
   Chorismate → Prephenate  (cytosol)

20. Prephenate dehydrogenase, EC 1.3.1.12
   NAD+ + Prephenate → 3-(4-Hydroxyphenyl)pyruvate + CO2 + NADH  (cytosol)
   Genes: WP_084132124.1

21. Prephenate dehydratase, EC 4.2.1.91
   H+ + Prephenate → CO2 + H2O + Phenylpyruvate  (cytosol)
   Genes: WP_030445502.1

Subsystem: Tyrosine, Tryptophan, and Phenylalanine Metabolism